Molybdopterin biosynthesis in Cyclobacterium qasimii

Class: Cofactor biosynthesis. Proteins placed by automatic annotation (unreviewed entries).

Member: molybdopterin molybdotransferase (EC 2.10.1.1). Genes: moeA (CQA01_05150, A0A512C6Z1)
  adenylyl-molybdopterin + molybdate = Mo-molybdopterin + AMP + H(+) [RHEA:35047]
Member: GTP 3',8-cyclase (EC 4.1.99.22). Genes: moaA2 (CQA01_05160, A0A512C6Y8)
  GTP + AH2 + S-adenosyl-L-methionine = (8S)-3',8-cyclo-7,8-dihydroguanosine 5'-triphosphate + 5'-deoxyadenosine + L-methionine + A + H(+) [RHEA:49576]
Member: cyclic pyranopterin monophosphate synthase (EC 4.6.1.17). Genes: moaC (CQA01_08300, A0A512C7V4)
  (8S)-3',8-cyclo-7,8-dihydroguanosine 5'-triphosphate = cyclic pyranopterin phosphate + diphosphate [RHEA:49580]
